IMP biosynthesis via de novo pathway in Priestia filamentosa

Class: Purine metabolism. Proteins placed by automatic annotation (unreviewed entries).

Sub-pathway: IMP from 5-formamido-1-(5-phospho-D-ribosyl)imidazole-4-carboxamide
Step 1 of 1: IMP cyclohydrolase (EC 3.5.4.10); phosphoribosylaminoimidazolecarboxamide formyltransferase (EC 2.1.2.3). Genes: purH (BEH_01900, A0A1X7FX63)
  IMP + H2O = 5-formamido-1-(5-phospho-D-ribosyl)imidazole-4-carboxamide [RHEA:18445]
  (6R)-10-formyltetrahydrofolate + 5-amino-1-(5-phospho-beta-D-ribosyl)imidazole-4-carboxamide = 5-formamido-1-(5-phospho-D-ribosyl)imidazole-4-carboxamide + (6S)-5,6,7,8-tetrahydrofolate [RHEA:22192]

Sub-pathway: N(1)-(5-phospho-D-ribosyl)glycinamide from 5-phospho-alpha-D-ribose 1-diphosphate
Step 1 of 2: amidophosphoribosyltransferase (EC 2.4.2.14). Genes: purF (BEH_01885, A0A1X7FXD7)
  5-phospho-beta-D-ribosylamine + L-glutamate + diphosphate = 5-phospho-alpha-D-ribose 1-diphosphate + L-glutamine + H2O [RHEA:14905]
Step 2 of 2: phosphoribosylamine--glycine ligase (EC 6.3.4.13). Genes: purD (BEH_01905, A0A1X7FYL0)
  5-phospho-beta-D-ribosylamine + glycine + ATP = N(1)-(5-phospho-beta-D-ribosyl)glycinamide + ADP + phosphate + H(+) [RHEA:17453]

Sub-pathway: N(2)-formyl-N(1)-(5-phospho-D-ribosyl)glycinamide from N(1)-(5-phospho-D-ribosyl)glycinamide (10-formyl THF route)
Step 1 of 1: phosphoribosylglycinamide formyltransferase 1 (EC 2.1.2.2). Genes: purN (BEH_01895, A0A0H4KFC2)
  N(1)-(5-phospho-beta-D-ribosyl)glycinamide + (6R)-10-formyltetrahydrofolate = N(2)-formyl-N(1)-(5-phospho-beta-D-ribosyl)glycinamide + (6S)-5,6,7,8-tetrahydrofolate + H(+) [RHEA:15053]

Sub-pathway: N(2)-formyl-N(1)-(5-phospho-D-ribosyl)glycinamide from N(1)-(5-phospho-D-ribosyl)glycinamide (formate route)
Step 1 of 1: phosphoribosylglycinamide formyltransferase 2 (EC 6.3.1.21). Genes: purT (BEH_09715, A0A1X7E324)
  N(1)-(5-phospho-beta-D-ribosyl)glycinamide + formate + ATP = N(2)-formyl-N(1)-(5-phospho-beta-D-ribosyl)glycinamide + ADP + phosphate + H(+) [RHEA:24829]

Sub-pathway: 5-amino-1-(5-phospho-D-ribosyl)imidazole from N(2)-formyl-N(1)-(5-phospho-D-ribosyl)glycinamide
Step 1 of 2: phosphoribosylformylglycinamidine synthase (EC 6.3.5.3). Genes: purL (BEH_01880, A0A1X7FX85), purS (BEH_01870, A0A1X7FXF1)
  N(2)-formyl-N(1)-(5-phospho-beta-D-ribosyl)glycinamide + L-glutamine + ATP + H2O = 2-formamido-N(1)-(5-O-phospho-beta-D-ribosyl)acetamidine + L-glutamate + ADP + phosphate + H(+) [RHEA:17129]
Step 1 of 2: phosphoribosylformylglycinamidine synthase (EC 6.3.5.3); glutaminase (EC 3.5.1.2). Genes: purQ (BEH_01875, A0A0H4KDZ3)
  N(2)-formyl-N(1)-(5-phospho-beta-D-ribosyl)glycinamide + L-glutamine + ATP + H2O = 2-formamido-N(1)-(5-O-phospho-beta-D-ribosyl)acetamidine + L-glutamate + ADP + phosphate + H(+) [RHEA:17129]
  L-glutamine + H2O = L-glutamate + NH4(+) [RHEA:15889]
Step 2 of 2: phosphoribosylformylglycinamidine cyclo-ligase (EC 6.3.3.1). Genes: purM (BEH_01890, A0A0H4KRS5)
  2-formamido-N(1)-(5-O-phospho-beta-D-ribosyl)acetamidine + ATP = 5-amino-1-(5-phospho-beta-D-ribosyl)imidazole + ADP + phosphate + H(+) [RHEA:23032]

Sub-pathway: 5-amino-1-(5-phospho-D-ribosyl)imidazole-4-carboxylate from 5-amino-1-(5-phospho-D-ribosyl)imidazole (N5-CAIR route)
Step 1 of 2: 5-(carboxyamino)imidazole ribonucleotide synthase (EC 6.3.4.18). Genes: purK (BEH_01855, A0A1X7FXF4)
  5-amino-1-(5-phospho-beta-D-ribosyl)imidazole + hydrogencarbonate + ATP = 5-carboxyamino-1-(5-phospho-D-ribosyl)imidazole + ADP + phosphate + 2 H(+) [RHEA:19317]
Step 2 of 2: 5-(carboxyamino)imidazole ribonucleotide mutase (EC 5.4.99.18). Genes: purE (BEH_01850, A0A1X7FXL9)
  5-carboxyamino-1-(5-phospho-D-ribosyl)imidazole + H(+) = 5-amino-1-(5-phospho-D-ribosyl)imidazole-4-carboxylate [RHEA:13193]

Sub-pathway: 5-amino-1-(5-phospho-D-ribosyl)imidazole-4-carboxamide from 5-amino-1-(5-phospho-D-ribosyl)imidazole-4-carboxylate
Step 1 of 2: phosphoribosylaminoimidazolesuccinocarboxamide synthase (EC 6.3.2.6). Genes: purC (BEH_01865, A0A1X7FYG0)
  5-amino-1-(5-phospho-D-ribosyl)imidazole-4-carboxylate + L-aspartate + ATP = (2S)-2-[5-amino-1-(5-phospho-beta-D-ribosyl)imidazole-4-carboxamido]succinate + ADP + phosphate + 2 H(+) [RHEA:22628]
Step 2 of 2: adenylosuccinate lyase (EC 4.3.2.2). Genes: BEH_01860 (A0A1X7FXF7)
  N(6)-(1,2-dicarboxyethyl)-AMP = fumarate + AMP [RHEA:16853]
  (2S)-2-[5-amino-1-(5-phospho-beta-D-ribosyl)imidazole-4-carboxamido]succinate = 5-amino-1-(5-phospho-beta-D-ribosyl)imidazole-4-carboxamide + fumarate [RHEA:23920]

Sub-pathway: formate from 10-formyl-5,6,7,8-tetrahydrofolate
Step 1 of 1: formyltetrahydrofolate deformylase (EC 3.5.1.10). Genes: purU (BEH_06115, A0A1X7F581)
  (6R)-10-formyltetrahydrofolate + H2O = (6S)-5,6,7,8-tetrahydrofolate + formate + H(+) [RHEA:19833]
